L-homocysteine biosynthesis in Pectinatus cerevisiiphilus

Class: Amino-acid biosynthesis. Proteins placed by automatic annotation (unreviewed entries).

Sub-pathway: L-homocysteine from S-adenosyl-L-homocysteine
Step 1 of 1: adenosylhomocysteinase (EC 3.13.2.1). Genes: ahcY (EDC37_1049, A0A4R3KBG8)
  S-adenosyl-L-homocysteine + H2O = L-homocysteine + adenosine [RHEA:21708]
